A KEGG organism pathway
Organism: Natrialbaceae archaeon AArc-T1-2 (Prokaryotes > Archaea > Methanobacteriota > Natrarchaeobaculum)
Projected from a reference pathway through KEGG orthologs, so not all of it need apply to this organism.

Reactions
L-Tyrosine => L-Tyrosyl-tRNA(Tyr). ATP + L-Tyrosine + tRNA(Tyr) <=> AMP + Diphosphate + L-Tyrosyl-tRNA(Tyr) (R02918, EC 6.1.1.1). Catalysed by tyrosyl-tRNA synthetase: QQ977_15885.
L-Alanine => L-Alanyl-tRNA. ATP + L-Alanine + tRNA(Ala) <=> AMP + Diphosphate + L-Alanyl-tRNA (R03038, EC 6.1.1.7). Catalysed by alanyl-tRNA synthetase: alaS (QQ977_03675), QQ977_14000.
L-Arginine => L-Arginyl-tRNA(Arg). ATP + L-Arginine + tRNA(Arg) <=> AMP + Diphosphate + L-Arginyl-tRNA(Arg) (R03646, EC 6.1.1.19). Catalysed by arginyl-tRNA synthetase: argS (QQ977_06730).
L-Aspartate => L-Aspartyl-tRNA(Asn). ATP + L-Aspartate + tRNA(Asn) <=> AMP + Diphosphate + L-Aspartyl-tRNA(Asn) (R03647, EC 6.1.1.23). Catalysed by nondiscriminating aspartyl-tRNA synthetase: aspS (QQ977_10150).
L-Asparaginyl-tRNA(Asn) => L-Aspartyl-tRNA(Asn). L-Asparaginyl-tRNA(Asn) + L-Glutamate + Orthophosphate + ADP <=> L-Aspartyl-tRNA(Asn) + L-Glutamine + ATP + H2O (R04212, EC 6.3.5.6). Catalysed by aspartyl-tRNA(Asn)/glutamyl-tRNA(Gln) amidotransferase subunit A: gatA (QQ977_12955); aspartyl-tRNA(Asn)/glutamyl-tRNA(Gln) amidotransferase subunit B: gatB (QQ977_09685); aspartyl-tRNA(Asn)/glutamyl-tRNA(Gln) amidotransferase subunit C: gatC (QQ977_12950).
L-Cysteine => L-Cysteinyl-tRNA(Cys). ATP + L-Cysteine + tRNA(Cys) <=> AMP + Diphosphate + L-Cysteinyl-tRNA(Cys) (R03650, EC 6.1.1.16). Catalysed by cysteinyl-tRNA synthetase: cysS (QQ977_10375).
Glutaminyl-tRNA => L-Glutamyl-tRNA(Gln). Glutaminyl-tRNA + L-Glutamate + Orthophosphate + ADP <=> L-Glutamyl-tRNA(Gln) + L-Glutamine + ATP + H2O (R03905, EC 6.3.5.7). Catalysed by aspartyl-tRNA(Asn)/glutamyl-tRNA(Gln) amidotransferase subunit A: gatA; aspartyl-tRNA(Asn)/glutamyl-tRNA(Gln) amidotransferase subunit B: gatB; aspartyl-tRNA(Asn)/glutamyl-tRNA(Gln) amidotransferase subunit C: gatC; glutamyl-tRNA(Gln) amidotransferase subunit E: gatE (QQ977_01735); glutamyl-tRNA(Gln) amidotransferase subunit D: gatD (QQ977_08410).
Glycine => Glycyl-tRNA(Gly). ATP + Glycine + tRNA(Gly) <=> AMP + Diphosphate + Glycyl-tRNA(Gly) (R03654, EC 6.1.1.14). Catalysed by glycyl-tRNA synthetase: glyS (QQ977_08060).
L-Histidine => L-Histidyl-tRNA(His). ATP + L-Histidine + tRNA(His) <=> AMP + Diphosphate + L-Histidyl-tRNA(His) (R03655, EC 6.1.1.21). Catalysed by histidyl-tRNA synthetase: hisS (QQ977_14775).
L-Isoleucine => L-Isoleucyl-tRNA(Ile). ATP + L-Isoleucine + tRNA(Ile) <=> AMP + Diphosphate + L-Isoleucyl-tRNA(Ile) (R03656, EC 6.1.1.5). Catalysed by isoleucyl-tRNA synthetase: ileS (QQ977_06215).
L-Leucine => L-Leucyl-tRNA. ATP + L-Leucine + tRNA(Leu) <=> AMP + Diphosphate + L-Leucyl-tRNA (R03657, EC 6.1.1.4). Catalysed by leucyl-tRNA synthetase: leuS (QQ977_06525), leuS (QQ977_11405).
L-Lysine => L-Lysyl-tRNA. ATP + L-Lysine + tRNA(Lys) <=> AMP + Diphosphate + L-Lysyl-tRNA (R03658, EC 6.1.1.6). Catalysed by lysyl-tRNA synthetase, class I: lysS (QQ977_12210).
L-Methionine => L-Methionyl-tRNA. ATP + L-Methionine + tRNA(Met) <=> AMP + Diphosphate + L-Methionyl-tRNA (R03659, EC 6.1.1.10). Catalysed by methionyl-tRNA synthetase: metG (QQ977_09295).
L-Methionyl-tRNA + 10-Formyltetrahydrofolate <=> Tetrahydrofolate + N-Formylmethionyl-tRNA (R03940, EC 2.1.2.9). Catalysed by methionyl-tRNA formyltransferase: QQ977_14045.
L-Phenylalanine => L-Phenylalanyl-tRNA(Phe). ATP + L-Phenylalanine + tRNA(Phe) <=> AMP + Diphosphate + L-Phenylalanyl-tRNA(Phe) (R03660, EC 6.1.1.20). Catalysed by phenylalanyl-tRNA synthetase alpha chain: QQ977_06565; phenylalanyl-tRNA synthetase beta chain: pheT (QQ977_06560).
L-Proline => L-Prolyl-tRNA(Pro). ATP + L-Proline + tRNA(Pro) <=> AMP + Diphosphate + L-Prolyl-tRNA(Pro) (R03661, EC 6.1.1.15). Catalysed by prolyl-tRNA synthetase: proS (QQ977_09770).
L-Serine => L-Seryl-tRNA(Ser). ATP + L-Serine + tRNA(Ser) <=> AMP + Diphosphate + L-Seryl-tRNA(Ser) (R03662, EC 6.1.1.11). Catalysed by seryl-tRNA synthetase: serS (QQ977_07785).
L-Threonine => L-Threonyl-tRNA(Thr). ATP + L-Threonine + tRNA(Thr) <=> AMP + Diphosphate + L-Threonyl-tRNA(Thr) (R03663, EC 6.1.1.3). Catalysed by threonyl-tRNA synthetase: thrS (QQ977_00105).
L-Tryptophan => L-Tryptophanyl-tRNA(Trp). ATP + L-Tryptophan + tRNA(Trp) <=> AMP + Diphosphate + L-Tryptophanyl-tRNA(Trp) (R03664, EC 6.1.1.2). Catalysed by tryptophanyl-tRNA synthetase: QQ977_07905.
L-Valine => L-Valyl-tRNA(Val). ATP + L-Valine + tRNA(Val) <=> AMP + Diphosphate + L-Valyl-tRNA(Val) (R03665, EC 6.1.1.9). Catalysed by valyl-tRNA synthetase: QQ977_04605.
L-Aspartate => L-Aspartyl-tRNA(Asp). tRNA(Asp) + L-Aspartate + ATP <=> L-Aspartyl-tRNA(Asp) + Diphosphate + AMP (R05577, EC 6.1.1.23). Catalysed by nondiscriminating aspartyl-tRNA synthetase: aspS.
L-Glutamate => L-Glutamyl-tRNA(Glu). tRNA(Glu) + L-Glutamate + ATP <=> L-Glutamyl-tRNA(Glu) + Diphosphate + AMP (R05578, EC 6.1.1.17). Catalysed by glutamyl-tRNA synthetase: QQ977_02915.
L-Serine => L-Seryl-tRNA(Sec). ATP + L-Serine + tRNA(Sec) <=> AMP + Diphosphate + L-Seryl-tRNA(Sec) (R08218, EC 6.1.1.11). Catalysed by seryl-tRNA synthetase: serS.

Other genes on the map
QQ977_01960: tRNA-Ala [K14218]
QQ977_07735: tRNA-Ala [K14218]
QQ977_13755: tRNA-Ala [K14218]
QQ977_03320: tRNA-Arg [K14219]
QQ977_06355: tRNA-Arg [K14219]
QQ977_08480: tRNA-Arg [K14219]
QQ977_14325: tRNA-Arg [K14219]
QQ977_06330: tRNA-Asn [K14220]
QQ977_07600: tRNA-Asp [K14221]
QQ977_07605: tRNA-Asp [K14221]
QQ977_06070: tRNA-Cys [K14222]
QQ977_03400: tRNA-Gln [K14223]
QQ977_01655: tRNA-Glu [K14224]
QQ977_12870: tRNA-Glu [K14224]
QQ977_00835: tRNA-Gly [K14225]
QQ977_01275: tRNA-Gly [K14225]
QQ977_04870: tRNA-Gly [K14225]
QQ977_07630: tRNA-His [K14226]
QQ977_11695: tRNA-Ile [K14227]
QQ977_03050: tRNA-Leu [K14228]
QQ977_05310: tRNA-Leu [K14228]
QQ977_09810: tRNA-Leu [K14228]
QQ977_14010: tRNA-Leu [K14228]
QQ977_15920: tRNA-Leu [K14228]
QQ977_06060: tRNA-Lys [K14229]
QQ977_14540: tRNA-Lys [K14229]
QQ977_03990: tRNA-Met [K14230]
QQ977_14475: tRNA-Met [K14230]
QQ977_15190: tRNA-Ile [K14230]
QQ977_06635: tRNA-Phe [K14231]
QQ977_04250: tRNA-Pro [K14232]
QQ977_06905: tRNA-Pro [K14232]
QQ977_14150: tRNA-Pro [K14232]
QQ977_01550: tRNA-Ser [K14233]
QQ977_02775: tRNA-Ser [K14233]
QQ977_03025: tRNA-Ser [K14233]
QQ977_03550: tRNA-Ser [K14233]
QQ977_00465: tRNA-Thr [K14234]
QQ977_00725: tRNA-Thr [K14234]
QQ977_04890: tRNA-Thr [K14234]
QQ977_05355: tRNA-Trp [K14235]
QQ977_08960: tRNA-Tyr [K14236]
QQ977_04045: tRNA-Val [K14237]
QQ977_06625: tRNA-Val [K14237]
QQ977_12755: tRNA-Val [K14237]

This pathway is Aminoacyl-tRNA biosynthesis - Natrialbaceae archaeon AArc-T1-2.
KEGG pathway nara00970
Class: Genetic Information Processing > Translation
